One subsystem of Lactobacillus kisonensis DSM 19906 = JCM 15041 (Tjmoutinho/Lactobacillus), a genome-scale metabolic model of Lentilactobacillus kisonensis DSM 19906 = JCM 15041: 13 reactions and 21 genes.
The model file names no subsystems; reactions are grouped by the subsystem or pathway that their identifiers have in BiGG, VMH, KEGG or MetaCyc, so a group may be only a fragment of its pathway.

- H2O + NADP + 4-Oxobutanoate -> NADPH + Succinate + 2 H+ in the cytosol. Succinate-semialdehyde:NADP+ oxidoreductase (EC 1.2.1.16, 1.2.1.79), encoded by 1423766_._3_._peg_._2130.
- H2O + N-Acetyl-L-aspartate <-> Acetate + L-Aspartate in the cytosol. N-Acetyl-L-aspartate amidohydrolase (EC 3.5.1.15), encoded by 1423766_._3_._peg_._3570.
- H2O + ATP + L-Aspartate + L-Glutamine -> PPi + AMP + L-Glutamate + 2 H+ + L-Asparagine in the cytosol. L-aspartate:L-glutamine amido-ligase (AMP-forming) (EC 6.3.5.4), encoded by 1423766_._3_._peg_._369.
- ATP + NH3 + L-Glutamate -> ADP + Phosphate + L-Glutamine + H+ in the cytosol. L-Glutamate:ammonia ligase (ADP-forming) (EC 6.3.1.2), encoded by 1423766_._3_._peg_._256 or 1423766_._3_._peg_._257.
- H2O + NADP + L-Glutamate <-> NADPH + NH3 + 2-Oxoglutarate + H+ in the cytosol. L-Glutamate:NADP+ oxidoreductase (deaminating) (EC 1.4.1.3, 1.4.1.4), encoded by 1423766_._3_._peg_._642.
- 2-Oxoglutarate + L-Aspartate <-> L-Glutamate + Oxaloacetate in the cytosol. L-Aspartate:2-oxoglutarate aminotransferase (EC 2.6.1.1), encoded by 1423766_._3_._peg_._123 or 1423766_._3_._peg_._2154 or 1423766_._3_._peg_._3431 or 1423766_._3_._peg_._685.
- H2O + L-Asparagine -> NH3 + L-Aspartate in the cytosol. L-Asparagine amidohydrolase (EC 3.5.1.1, 3.5.1.38), encoded by 1423766_._3_._peg_._1709.
- ATP + L-Aspartate + Citrulline <-> PPi + AMP + 2 H+ + L-Argininosuccinate in the cytosol. L-Citrulline:L-aspartate ligase (AMP-forming) (EC 6.3.4.5), encoded by 1423766_._3_._peg_._1979 or 1423766_._3_._peg_._1980.
- L-Argininosuccinate <-> L-Arginine + Fumarate in the cytosol. 2-(Nomega-L-arginino)succinate arginine-lyase (fumarate-forming) (EC 4.3.2.1), encoded by 1423766_._3_._peg_._1981 or 1423766_._3_._peg_._1982.
- L-Aspartate <-> NH3 + Fumarate in the cytosol. L-Aspartate ammonia-lyase (EC 3.5.1.38, 4.3.1.1), encoded by 1423766_._3_._peg_._2297 or 1423766_._3_._peg_._2298.
- H2O + NAD + 4-Oxobutanoate -> NADH + Succinate + 2 H+ in the cytosol. Succinate-semialdehyde:NAD+ oxidoreductase (EC 1.2.1.16, 1.2.1.24), encoded by 1423766_._3_._peg_._2130.
- H2O + 2 ATP + CO2 + NH3 <-> 2 ADP + Phosphate + 3 H+ + Carbamoylphosphate in the cytosol. Carbon-dioxide:ammonia ligase (ADP-forming,carbamate-phosphorylating) (EC 6.3.4.16, 6.3.4.16-), encoded by 1423766_._3_._peg_._2652 or 1423766_._3_._peg_._2653 or 1423766_._3_._peg_._2654.
- H2O + NAD + L-Alanine <-> NADH + NH3 + Pyruvate + H+ in the cytosol. L-Alanine:NAD+ oxidoreductase (deaminating) (EC 1.4.1.1), encoded by 1423766_._3_._peg_._1605.

Genes: 1423766_._3_._peg_._2130, 1423766_._3_._peg_._369, 1423766_._3_._peg_._1981, 1423766_._3_._peg_._1982, 1423766_._3_._peg_._3570, 1423766_._3_._peg_._256, 1423766_._3_._peg_._257, 1423766_._3_._peg_._2652, 1423766_._3_._peg_._2653, 1423766_._3_._peg_._2654, 1423766_._3_._peg_._642, 1423766_._3_._peg_._1605, 1423766_._3_._peg_._123, 1423766_._3_._peg_._2154, 1423766_._3_._peg_._3431, 1423766_._3_._peg_._685, 1423766_._3_._peg_._1979, 1423766_._3_._peg_._1980, 1423766_._3_._peg_._1709, 1423766_._3_._peg_._2297, 1423766_._3_._peg_._2298

Subsystem: Alanine, aspartate and glutamate metabolism